Fatty acid beta-oxidation in Mycobacterium dioxanotrophicus

Class: Lipid metabolism. Proteins placed by automatic annotation (unreviewed entries).

Member: enoyl-CoA hydratase (EC 4.2.1.17). Genes: BTO20_02570 (A0A1Y0CDN2)
  a (3S)-3-hydroxyacyl-CoA = a (2E)-enoyl-CoA + H2O [RHEA:16105]
  a 4-saturated-(3S)-3-hydroxyacyl-CoA = a (3E)-enoyl-CoA + H2O [RHEA:20724]
Member: 3-hydroxyacyl-CoA dehydrogenase (EC 1.1.1.35). Genes: BTO20_30100 (A0A1Y0CAG2)
  a (3S)-3-hydroxyacyl-CoA + NAD(+) = a 3-oxoacyl-CoA + NADH + H(+) [RHEA:22432]
